GMP biosynthesis in Aureimonas flava

Class: Purine metabolism. Proteins placed by automatic annotation (unreviewed entries).

Sub-pathway: GMP from XMP (L-Gln route)
Step 1 of 1: GMP synthase (glutamine-hydrolyzing) (EC 6.3.5.2). Genes: guaA (D3218_18160, A0A3A1WMS3)
  XMP + L-glutamine + ATP + H2O = GMP + L-glutamate + AMP + diphosphate + 2 H(+) [RHEA:11680]
